Organism: Mus caroli. Proteins placed by automatic annotation (unreviewed entries).

Member: aldose 1-epimerase (EC 5.1.3.3). Genes: Galm (A0A6P5NUM5)
  alpha-D-glucose = beta-D-glucose [RHEA:10264]
  alpha-D-galactose = beta-D-galactose [RHEA:28675]
Member: UDP-glucose 4-epimerase (EC 5.1.3.2); UDP-N-acetylglucosamine 4-epimerase (EC 5.1.3.7). Genes: Gale (A0A6P7QR24)
  UDP-alpha-D-glucose = UDP-alpha-D-galactose [RHEA:22168]
  UDP-N-acetyl-alpha-D-glucosamine = UDP-N-acetyl-alpha-D-galactosamine [RHEA:20517]

Pathway: galactose metabolism (carbohydrate metabolism) in Mus caroli.
